Cell cycle organisation > organelle division > mitochondrion and peroxisome division > DRP3-recruiting factor (FIS1)
Acer truncatum, MapMan bin assignment (PLAZA 5.0)

Identifier: 13.6.2.2
Parent bin: Cell cycle organisation > organelle division > mitochondrion and peroxisome division

Genes assigned to this bin (1):
- Atru.chr1.1288
